Plant reproduction > embryogenesis > regulatory protein (Emb506)
Glycine max, MapMan bin assignment (MapMan store resource 533)

Identifier: 28.4.3
Parent bin: Plant reproduction > embryogenesis

Genes assigned to this bin (2):
- LOC100808064 (ankyrin repeat domain-containing protein EMB506, chloroplastic)
- LOC100818556 (ankyrin repeat domain-containing protein EMB506, chloroplastic)
